Carbohydrate-active enzymes of one genome, by CAZy family (locus or protein name [GenBank protein]).
Glycoside Hydrolases (GH) in 63 proteins; GlycosylTransferases (GT) in 43 proteins; Polysaccharide Lyases (PL) in 1 proteins; Carbohydrate Esterases (CE) in 5 proteins; Carbohydrate-Binding Modules (CBM) in 13 proteins

GH1 (8): CRT36_06830 [AZH48500.1]; CRT36_08385 [AZH48785.1]; CRT36_05760 [AZH48307.1]; CRT36_18295 [AZH50609.1]; CRT36_04310 [AZH48035.1]; CRT36_04735 [AZH48113.1]; CRT36_12400 [AZH49514.1]; CRT36_05670 [AZH48290.1]
GH2 (1): CRT36_14270 (LacZ) [AZH49865.1]
GH3 (2): CRT36_08425 [AZH48792.1]; CRT36_16965 [AZH50369.1]
GH4 (7): CRT36_24035 [AZH52363.1]; CRT36_15535 [AZH50103.1]; CRT36_00510 [AZH47318.1]; CRT36_13835 [AZH49784.1]; CRT36_24775 [AZH51776.1]; CRT36_00105 [AZH47245.1]; CRT36_16290 [AZH50243.1]
GH5+CBM35 (1): CRT36_05665 [AZH48289.1]
GH8 (2): CRT36_01225 [AZH47448.1]; CRT36_01185 [AZH47441.1]
GH13 (4): CRT36_00925 [AZH47395.1]; CRT36_13070 [AZH49642.1]; CRT36_09880 [AZH49055.1]; CRT36_24025 (TreC) [AZH51639.1]
GH18 (1): CRT36_16460 [AZH50276.1]
GH23 (5): CRT36_03965 [AZH47968.1]; CRT36_10505 [AZH49168.1]; CRT36_22940 [AZH52351.1]; CRT36_25095 [AZH51836.1]; CRT36_06535 [AZH48443.1]
GH23+CBM50+CBM50 (1): CRT36_21685 [AZH51219.1]
GH24 (1): CRT36_09655 [AZH49013.1]
GH31 (2): CRT36_00500 [AZH47316.1]; CRT36_18265 [AZH50604.1]
GH32 (2): CRT36_20115 [AZH50930.1]; CRT36_04675 [AZH52188.1]
GH36 (1): CRT36_26385 [AZH52061.1]
GH37 (2): CRT36_10515 (TreA) [AZH49170.1]; CRT36_01290 (TreF) [AZH47461.1]
GH42 (1): CRT36_20560 [AZH51011.1]
GH43 (1): CRT36_22265 [AZH51323.1]
GH43+CBM91 (2): CRT36_23680 [AZH51578.1]; CRT36_03870 [AZH47952.1]
GH53 (1): CRT36_20565 [AZH51012.1]
GH77 (1): CRT36_01780 [AZH47555.1]
GH78 (1): CRT36_12795 [AZH49591.1]
GH102 (1): CRT36_05100 [AZH48182.1]
GH103 (1): CRT36_05845 [AZH48324.1]
GH104 (1): CRT36_03480 [AZH47876.1]
GH105 (1): CRT36_10045 [AZH49085.1]
GH108 (1): CRT36_15800 [AZH50153.1]
GH186 (2): CRT36_17180 (MdoG) [AZH50410.1]; CRT36_12490 (MdoD) [AZH49532.1]
GHnc (4): CRT36_27125 [AZH52503.1]; CRT36_09180 [AZH48929.1]; CRT36_00935 [AZH47396.1]; CRT36_17010 [AZH52288.1]
GT2 (11): CRT36_08860 [AZH48868.1]; CRT36_01465 [AZH47493.1]; CRT36_24720 (PgaC) [AZH51766.1]; CRT36_00720 [AZH47356.1]; CRT36_00730 [AZH47358.1]; CRT36_00795 [AZH47369.1]; CRT36_17175 [AZH50409.1]; CRT36_01165 (BcsA) [AZH47437.1]; CRT36_01215 (BcsA) [AZH47447.1]; CRT36_08850 [AZH48866.1]; CRT36_08745 [AZH48849.1]
GT4 (5): CRT36_08755 [AZH48851.1]; CRT36_00740 [AZH47360.1]; CRT36_00735 [AZH47359.1]; CRT36_08760 [AZH48852.1]; CRT36_08855 [AZH48867.1]
GT5 (1): CRT36_01725 [AZH47544.1]
GT9 (5): CRT36_16560 [AZH50296.1]; CRT36_00745 (RfaQ) [AZH47361.1]; CRT36_00755 (fragment) [AZH52165.1]; CRT36_00775 [AZH47365.1]; CRT36_00770 [AZH47364.1]
GT19 (1): CRT36_21840 [AZH51240.1]
GT20 (1): CRT36_10030 [AZH49082.1]
GT26 (1): CRT36_25895 [AZH51974.1]
GT28 (1): CRT36_22365 (MurG) [AZH51342.1]
GT30 (1): CRT36_00725 [AZH47357.1]
GT35 (2): CRT36_01730 [AZH47545.1]; CRT36_01775 [AZH47554.1]
GT51 (4): CRT36_22005 (MrcB) [AZH51272.1]; CRT36_02685 [AZH47725.1]; CRT36_01875 [AZH47573.1]; CRT36_06705 [AZH48475.1]
GT56 (1): CRT36_25905 [AZH51976.1]
GT73 (1): CRT36_00765 [AZH47363.1]
GT83 (1): CRT36_01480 [AZH47496.1]
GT111+GT8 (1): CRT36_08840 [AZH48864.1]
GT119 (2): CRT36_22370 [AZH51343.1]; CRT36_19260 [AZH50772.1]
GT120 (1): CRT36_25900 [AZH51975.1]
GT121 (1): CRT36_00760 [AZH52166.1]
GTnc (1): CRT36_08750 (fragment) [AZH48850.1]
PL22 (1): CRT36_04650 [AZH48097.1]
CE4 (1): CRT36_13335 [AZH49693.1]
CE4+GH153 (1): CRT36_24715 (PgaB) [AZH52368.1]
CE8 (1): CRT36_18615 [AZH50670.1]
CE9 (1): CRT36_19090 [AZH50748.1]
CE11 (1): CRT36_22335 (LpxC) [AZH51336.1]
CBM34+GH13 (1): CRT36_21010 [AZH51097.1]
CBM41+CBM48+GH13 (1): CRT36_22025 [AZH51275.1]
CBM48+GH13 (2): CRT36_01715 [AZH47542.1]; CRT36_01710 [AZH47541.1]
CBM50 (4): CRT36_05470 [AZH48253.1]; CRT36_04385 [AZH48050.1]; CRT36_13610 [AZH49743.1]; CRT36_10135 [AZH49103.1]

Name of this entry: Klebsiella pneumoniae 4/1-2.